A KEGG organism pathway
Organism: Paenibacillus psychroresistens (Prokaryotes > Bacteria > Bacilli > Paenibacillus)
The steps and any description are KEGG's general ones. This genome's genes are matched to them by orthology.

[Genes]
  recJ (EHS13_11300): single-stranded-DNA-specific exonuclease RecJ [K07462; EC 3.1.-.-]
  ssb (EHS13_35910): single-stranded DNA-binding protein [K03111]
  recF (EHS13_00020): DNA replication/repair protein RecF [K03629]
  recO (EHS13_12985): DNA repair protein RecO [K03584]
  recR (EHS13_32355): recombination protein RecR [K06187]
  recA (EHS13_16140): recombinase RecA [K03553]
  polA (EHS13_23160): DNA polymerase I [K02335; EC 2.7.7.7]
  ruvA (EHS13_11230): Holliday junction branch migration protein RuvA [K03550]
  ruvB (EHS13_11235): Holliday junction branch migration DNA helicase RuvB [K03551; EC 5.6.2.4]
  EHS13_13630: hypothetical protein [K01159; EC 3.1.21.10]
  ruvC (EHS13_11225): crossover junction endodeoxyribonuclease RuvC [K01159; EC 3.1.21.10]
  recG (EHS13_19590): ATP-dependent DNA helicase RecG [K03655; EC 5.6.2.4]
  EHS13_24405: DNA polymerase III subunit alpha [K02337; EC 2.7.7.7]
  EHS13_15960: PolC-type DNA polymerase III [K03763; EC 2.7.7.7]
  dnaN (EHS13_00010): DNA polymerase III subunit beta [K02338; EC 2.7.7.7]
  dnaX (EHS13_32365): DNA polymerase III subunit gamma/tau [K02343; EC 2.7.7.7]
  holA (EHS13_12780): DNA polymerase III subunit delta [K02340; EC 2.7.7.7]
  holB (EHS13_01385): DNA polymerase III subunit delta' [K02341; EC 2.7.7.7]
  EHS13_20045: 3'-5' exonuclease [K02342; EC 2.7.7.7]
  EHS13_03955: 3'-5' exonuclease [K02342; EC 2.7.7.7]
  EHS13_22365: 3'-5' exonuclease [K02342; EC 2.7.7.7]
  priA (EHS13_19660): primosomal protein N' [K04066; EC 5.6.2.4]

Name of this pathway: Homologous recombination - Paenibacillus psychroresistens
KEGG pathway ppsc03440
Class: Genetic Information Processing > Replication and repair

Homologous recombination (HR) is essential for the accurate repair of DNA double-strand breaks (DSBs), potentially lethal lesions. HR takes place in the late S-G2 phase of the cell cycle and involves the generation of a single-stranded region of DNA, followed by strand invasion, formation of a Holliday junction, DNA synthesis using the intact strand as a template, branch migration and resolution. It is investigated that RecA/Rad51 family proteins play a central role. The breast cancer susceptibility protein Brca2 and the RecQ helicase BLM (Bloom syndrome mutated) are tumor suppressors that maintain genome integrity, at least in part, through HR.
